Organism: Punica granatum
Source: MapMan bin assignment (PLAZA 5.0)

Genes assigned to this bin (6):
PGR083G1002, PGR142G1873, PGR142G3550, PGR044G1994, PGR083G2753, PGR004G1219

MapMan bin: Nucleotide metabolism > purines > phosphotransfers > adenylate kinase
Identifier: 6.1.4.1
Parent bin: Nucleotide metabolism > purines > phosphotransfers
